# Pycnococcus provasolii CCMP1203

Carbohydrate-active enzymes of this genome, by CAZy family (locus or protein name [GenBank protein]).
Taxonomy ID: 41880
Lineage: cellular organisms; Eukaryota; Viridiplantae; Chlorophyta; Pseudoscourfieldiophyceae; Pseudoscourfieldiales; Pycnococcaceae; Pycnococcus
Glycoside Hydrolases (GH) in 113 proteins; GlycosylTransferases (GT) in 245 proteins; Auxiliary Activitys (AA) in 9 proteins; Carbohydrate-Binding Modules (CBM) in 39 proteins

GH1 (1): NFJ02_24g53950 [XRB05444.1]
GH2 (3): NFJ02_16g24020 [XRB03048.1]; NFJ02_41g107740 [XRB09612.1]; NFJ02_22g48540 [XRB04903.1]
GH3 (3): NFJ02_03g100410 [XRA97165.1]; NFJ02_22g49730 [XRB05022.1]; NFJ02_04g114080 [XRA97711.1]
GH5 (2): NFJ02_35g89900 [XRB08437.1]; NFJ02_36g91410 [XRB08588.1]
GH13 (10): NFJ02_19g34930 [XRB04138.1]; NFJ02_29g66900 [XRB06736.1]; NFJ02_16g25630 [XRB03209.1]; NFJ02_25g58130 [XRB05861.1]; NFJ02_34g87330 [XRB08181.1]; NFJ02_21g46870 [XRB04736.1]; NFJ02_04g118440 [XRA98146.1]; NFJ02_26g60800 [XRB06128.1]; NFJ02_02g74790 [XRA96962.1]; NFJ02_02g73390 (fragment) [XRA96822.1]
GH14 (2): NFJ02_08g135750 [XRA99875.1]; NFJ02_05g120760 [XRA98378.1]
GH18 (2): NFJ02_04g116570 (fragment) [XRA97959.1]; NFJ02_20g43110 (fragment) [XRB04360.1]
GH20 (2): NFJ02_02g70470 [XRA96530.1]; NFJ02_04g116590 [XRA97961.1]
GH26 (1): NFJ02_05g123760 (fragment) [XRA98677.1]
GH27 (4): NFJ02_06g127170 [XRA99018.1]; NFJ02_10g01330 [XRB00785.1]; NFJ02_04g117230 [XRA98025.1]; NFJ02_01g36320 [XRA95937.1]
GH28 (2): NFJ02_03g104420 [XRA97563.1]; NFJ02_31g80700 [XRB07519.1]
GH30+CBM13 (1): NFJ02_14g18480 [XRB02494.1]
GH31 (5): NFJ02_38g97050 [XRB09150.1]; NFJ02_10g02750 (fragment) [XRB00925.1]; NFJ02_30g77000 (fragment) [XRB07149.1]; NFJ02_24g54250 [XRB05474.1]; NFJ02_06g128390 [XRA99140.1]
GH31+AA6 (1): NFJ02_16g23530 [XRB02999.1]
GH32 (1): NFJ02_37g92840 [XRB08729.1]
GH33 (8): NFJ02_17g28650 [XRB03510.1]; NFJ02_01g41230 [XRA96415.1]; NFJ02_19g34500 [XRB04095.1]; NFJ02_22g49040 [XRB04953.1]; NFJ02_13g13020 (fragment) [XRB01949.1]; NFJ02_01g40080 [XRA96312.1]; NFJ02_35g89740 [XRB08421.1]; NFJ02_30g78220 [XRB07271.1]
GH35 (2): NFJ02_20g42730 [XRB04322.1]; NFJ02_04g118710 [XRA98173.1]
GH36 (2): NFJ02_19g34880 [XRB04133.1]; NFJ02_29g67550 [XRB06801.1]
GH37 (1): NFJ02_21g47470 [XRB04796.1]
GH38 (3): NFJ02_26g60100 (fragment) [XRB06058.1]; NFJ02_26g60090 (fragment) [XRB06057.1]; NFJ02_07g134230 [XRA99723.1]
GH43 (3): NFJ02_01g39590 (fragment) [XRA96263.1]; NFJ02_43g110870 [XRB09923.1]; NFJ02_08g136140 [XRA99914.1]
GH47 (4): NFJ02_21g45460 [XRB04595.1]; NFJ02_02g75390 [XRA97022.1]; NFJ02_20g43200 (fragment) [XRB04369.1]; NFJ02_03g103170 [XRA97440.1]
GH50 (1): NFJ02_24g55320 [XRB05581.1]
GH54 (2): NFJ02_21g47660 [XRB04815.1]; NFJ02_15g20270 [XRB02673.1]
GH72+GT48 (1): NFJ02_08g134870 [XRA99787.1]
GH77 (2): NFJ02_03g101290 (fragment) [XRA97253.1]; NFJ02_35g89870 [XRB08434.1]
GH79 (1): NFJ02_11g04690 [XRB01119.1]
GH92 (1): NFJ02_14g17930 [XRB02439.1]
GH95 (1): NFJ02_40g105840 [XRB09422.1]
GH99 (1): NFJ02_17g26840 [XRB03330.1]
GH103 (1): NFJ02_30g76300 [XRB07079.1]
GH123 (1): NFJ02_04g118770 (fragment) [XRA98179.1]
GH125 (1): NFJ02_10g00440 [XRB00696.1]
GH141 (1): NFJ02_02g72500 [XRA96733.1]
GH146 (2): NFJ02_37g93260 [XRB08771.1]; NFJ02_01g38960 [XRA96200.1]
GH171 (1): NFJ02_06g127960 [XRA99097.1]
GHnc (27): NFJ02_22g50940 [XRB05143.1]; NFJ02_07g133540 [XRA99654.1]; NFJ02_31g81020 [XRB07551.1]; NFJ02_01g39460 [XRA96250.1]; NFJ02_02g73180 [XRA96801.1]; NFJ02_26g60640 [XRB06112.1]; NFJ02_21g45980 [XRB04647.1]; NFJ02_17g29000 [XRB03545.1]; NFJ02_24g54540 [XRB05503.1]; NFJ02_23g52500 [XRB05299.1]; NFJ02_05g124170 [XRA98718.1]; NFJ02_13g14490 [XRB02095.1]; NFJ02_14g18160 [XRB02462.1]; NFJ02_35g87460 [XRB08194.1]; NFJ02_23g51530 [XRB05202.1]; NFJ02_01g39950 [XRA96299.1]; NFJ02_05g122150 [XRA98517.1]; NFJ02_44g112200 [XRB10056.1]; NFJ02_03g104020 [XRA97523.1]; NFJ02_22g48230 [XRB04872.1]; NFJ02_29g69370 [XRB06983.1]; NFJ02_05g124030 [XRA98704.1]; NFJ02_05g123570 [XRA98658.1]; NFJ02_03g104920 [XRA97613.1]; NFJ02_22g50760 [XRB05125.1]; NFJ02_45g113230 [XRB10159.1]; NFJ02_11g07980 [XRB01447.1]
GT1 (4): NFJ02_30g77940 [XRB07243.1]; NFJ02_02g72330 [XRA96716.1]; NFJ02_35g88860 [XRB08333.1]; NFJ02_17g27330 [XRB03379.1]
GT2 (16): NFJ02_17g27430 [XRB03389.1]; NFJ02_40g106550 (fragment) [XRB09493.1]; NFJ02_08g137280 [XRB00029.1]; NFJ02_36g90440 [XRB08491.1]; NFJ02_14g17910 [XRB02437.1]; NFJ02_15g22390 [XRB02885.1]; NFJ02_03g101540 [XRA97278.1]; NFJ02_26g60310 [XRB06079.1]; NFJ02_13g12350 [XRB01883.1]; NFJ02_06g124990 [XRA98800.1]; NFJ02_03g101390 (fragment) [XRA97263.1]; NFJ02_28g64540 (fragment) [XRB06501.1]; NFJ02_11g04130 [XRB01063.1]; NFJ02_19g35410 [XRB04186.1]; NFJ02_31g80890 (fragment) [XRB07538.1]; NFJ02_20g43190 [XRB04368.1]
GT4 (10): NFJ02_30g76470 (fragment) [XRB07096.1]; NFJ02_19g34360 (fragment) [XRB04081.1]; NFJ02_21g47150 (fragment) [XRB04764.1]; NFJ02_35g89390 [XRB08386.1]; NFJ02_25g57600 [XRB05808.1]; NFJ02_42g108860 [XRB09722.1]; NFJ02_14g16450 [XRB02291.1]; NFJ02_20g41790 [XRB04228.1]; NFJ02_37g92780 (fragment) [XRB08723.1]; NFJ02_26g60850 (fragment) [XRB06133.1]
GT4+GT2 (1): NFJ02_31g79420 [XRB07391.1]
GT5 (8): NFJ02_07g133500 [XRA99650.1]; NFJ02_27g62130 (fragment) [XRB06261.1]; NFJ02_10g01950 (fragment) [XRB00845.1]; NFJ02_11g07170 [XRB01367.1]; NFJ02_01g38910 [XRA96195.1]; NFJ02_27g62140 (fragment) [XRB06262.1]; NFJ02_14g18600 [XRB02506.1]; NFJ02_10g01560 [XRB00808.1]
GT7 (1): NFJ02_15g22280 (fragment) [XRB02874.1]
GT8 (3): NFJ02_19g32940 [XRB03939.1]; NFJ02_12g11770 [XRB01825.1]; NFJ02_03g104620 [XRA97583.1]
GT10 (2): NFJ02_19g32510 [XRB03896.1]; NFJ02_23g51080 [XRB05157.1]
GT13 (1): NFJ02_19g32900 [XRB03935.1]
GT14 (1): NFJ02_21g45490 (fragment) [XRB04598.1]
GT19 (1): NFJ02_21g47130 [XRB04762.1]
GT20 (2): NFJ02_41g107680 (fragment) [XRB09606.1]; NFJ02_24g53880 (fragment) [XRB05437.1]
GT21 (1): NFJ02_12g10220 [XRB01671.1]
GT22 (4): NFJ02_20g44200 [XRB04469.1]; NFJ02_31g80790 (fragment) [XRB07528.1]; NFJ02_07g131520 [XRA99452.1]; NFJ02_04g115140 [XRA97816.1]
GT24 (1): NFJ02_09g140140 (fragment) [XRB00315.1]
GT25 (3): NFJ02_04g115650 [XRA97867.1]; NFJ02_06g127640 [XRA99065.1]; NFJ02_10g03520 [XRB01002.1]
GT27 (1): NFJ02_41g107820 [XRB09620.1]
GT28 (2): NFJ02_18g29640 (fragment) [XRB03609.1]; NFJ02_01g39510 [XRA96255.1]
GT29 (19): NFJ02_07g134120 (fragment) [XRA99712.1]; NFJ02_05g120690 [XRA98371.1]; NFJ02_01g38340 (fragment) [XRA96138.1]; NFJ02_10g00020 [XRB00654.1]; NFJ02_06g126450 [XRA98946.1]; NFJ02_06g126890 [XRA98990.1]; NFJ02_35g88500 [XRB08298.1]; NFJ02_05g120800 [XRA98382.1]; NFJ02_11g04290 [XRB01079.1]; NFJ02_07g133200 (fragment) [XRA99620.1]; NFJ02_40g105860 [XRB09424.1]; NFJ02_31g80430 [XRB07492.1]; NFJ02_05g122560 [XRA98557.1]; NFJ02_21g45360 [XRB04585.1]; NFJ02_43g111050 [XRB09941.1]; NFJ02_43g111020 (fragment) [XRB09938.1]; NFJ02_30g76310 [XRB07080.1]; NFJ02_14g19090 [XRB02555.1]; NFJ02_34g87210 [XRB08169.1]
GT29+GTnc (1): NFJ02_04g118420 [XRA98144.1]
GT31 (5): NFJ02_11g05220 [XRB01172.1]; NFJ02_10g01940 [XRB00844.1]; NFJ02_32g81780 (fragment) [XRB07627.1]; NFJ02_01g38120 [XRA96116.1]; NFJ02_27g63380 [XRB06386.1]
GT32 (8): NFJ02_13g13390 [XRB01986.1]; NFJ02_04g117430 (fragment) [XRA98045.1]; NFJ02_04g115510 (fragment) [XRA97853.1]; NFJ02_02g69850 (fragment) [XRA96468.1]; NFJ02_10g03800 [XRB01030.1]; NFJ02_04g117740 (fragment) [XRA98076.1]; NFJ02_03g100940 [XRA97218.1]; NFJ02_32g82290 (fragment) [XRB07678.1]
GT33 (1): NFJ02_15g19500 [XRB02596.1]
GT34 (1): NFJ02_07g131790 [XRA99479.1]
GT35 (4): NFJ02_29g68760 [XRB06922.1]; NFJ02_15g22020 (fragment) [XRB02848.1]; NFJ02_15g19470 (fragment) [XRB02593.1]; NFJ02_15g22030 (fragment) [XRB02849.1]
GT41 (4): NFJ02_15g20200 [XRB02666.1]; NFJ02_30g76690 (fragment) [XRB07118.1]; NFJ02_18g30430 [XRB03688.1]; NFJ02_13g15000 (fragment) [XRB02146.1]
GT43 (2): NFJ02_02g70950 [XRA96578.1]; NFJ02_18g31410 (fragment) [XRB03786.1]
GT47 (7): NFJ02_21g46650 (fragment) [XRB04714.1]; NFJ02_25g56840 [XRB05732.1]; NFJ02_41g107780 (fragment) [XRB09616.1]; NFJ02_11g07560 [XRB01406.1]; NFJ02_44g111700 [XRB10006.1]; NFJ02_31g79970 [XRB07446.1]; NFJ02_19g32390 [XRB03884.1]
GT50 (1): NFJ02_19g35390 [XRB04184.1]
GT51 (1): NFJ02_01g37060 [XRA96010.1]
GT57 (1): NFJ02_36g91540 [XRB08601.1]
GT58 (1): NFJ02_08g138590 (fragment) [XRB00160.1]
GT60 (1): NFJ02_44g111340 [XRB09970.1]
GT61 (1): NFJ02_03g100370 [XRA97161.1]
GT64 (1): NFJ02_02g73990 [XRA96882.1]
GT69 (1): NFJ02_32g81360 (fragment) [XRB07585.1]
GT71 (1): NFJ02_36g91200 [XRB08567.1]
GT76 (1): NFJ02_04g117590 [XRA98061.1]
GT77 (8): NFJ02_02g73400 [XRA96823.1]; NFJ02_03g100720 [XRA97196.1]; NFJ02_04g118370 [XRA98139.1]; NFJ02_29g68270 [XRB06873.1]; NFJ02_04g113820 [XRA97685.1]; NFJ02_08g138750 [XRB00176.1]; NFJ02_18g30630 [XRB03708.1]; NFJ02_30g75900 [XRB07039.1]
GT77+GT77 (1): NFJ02_37g94820 [XRB08927.1]
GT90 (1): NFJ02_07g134130 (fragment) [XRA99713.1]
GT95 (5): NFJ02_07g130230 [XRA99324.1]; NFJ02_04g114680 [XRA97770.1]; NFJ02_39g97590 [XRB09204.1]; NFJ02_26g61730 [XRB06221.1]; NFJ02_30g78540 (fragment) [XRB07303.1]
GT96 (1): NFJ02_20g43230 [XRB04372.1]
GT105 (1): NFJ02_26g59820 [XRB06030.1]
GT116 (1): NFJ02_32g81220 (fragment) [XRB07571.1]
GT117 (1): NFJ02_24g55750 [XRB05624.1]
GTnc (91): NFJ02_21g47550 [XRB04804.1]; NFJ02_11g05170 (fragment) [XRB01167.1]; NFJ02_02g74320 (fragment) [XRA96915.1]; NFJ02_02g71510 [XRA96634.1]; NFJ02_18g31480 [XRB03793.1]; NFJ02_09g141260 [XRB00426.1]; NFJ02_03g99660 [XRA97090.1]; NFJ02_21g47010 [XRB04750.1]; NFJ02_05g123030 (fragment) [XRA98604.1]; NFJ02_37g93110 [XRB08756.1]; NFJ02_18g30890 (fragment) [XRB03734.1]; NFJ02_01g38060 [XRA96110.1]; NFJ02_44g111940 [XRB10030.1]; NFJ02_04g118630 [XRA98165.1]; NFJ02_23g51840 [XRB05233.1]; NFJ02_07g130140 [XRA99315.1]; NFJ02_21g47710 [XRB04820.1]; NFJ02_05g124460 (fragment) [XRA98747.1]; NFJ02_09g139700 [XRB00271.1]; NFJ02_33g84430 [XRB07892.1]; NFJ02_04g114870 (fragment) [XRA97789.1]; NFJ02_29g69490 (fragment) [XRB06995.1]; NFJ02_28g66150 (fragment) [XRB06661.1]; NFJ02_08g135420 (fragment) [XRA99842.1]; NFJ02_24g56120 (fragment) [XRB05660.1]; NFJ02_01g38600 [XRA96164.1]; NFJ02_09g141250 [XRB00425.1]; NFJ02_09g142220 (fragment) [XRB00522.1]; NFJ02_28g65240 [XRB06570.1]; NFJ02_05g123080 (fragment) [XRA98609.1]; NFJ02_25g58270 (fragment) [XRB05875.1]; NFJ02_03g104330 (fragment) [XRA97554.1]; NFJ02_35g88070 [XRB08255.1]; NFJ02_06g125560 (fragment) [XRA98857.1]; NFJ02_35g89010 [XRB08348.1]; NFJ02_16g23990 [XRB03045.1]; NFJ02_07g130360 [XRA99337.1]; NFJ02_02g73840 [XRA96867.1]; NFJ02_22g48650 [XRB04914.1]; NFJ02_28g66510 [XRB06697.1]; NFJ02_07g132770 [XRA99577.1]; NFJ02_14g18650 [XRB02511.1]; NFJ02_39g98790 [XRB09324.1]; NFJ02_42g109300 [XRB09766.1]; NFJ02_01g41180 [XRA96410.1]; NFJ02_01g37000 [XRA96004.1]; NFJ02_20g43180 [XRB04367.1]; NFJ02_17g27510 [XRB03397.1]; NFJ02_19g32540 [XRB03899.1]; NFJ02_03g103510 [XRA97474.1]; NFJ02_21g45560 [XRB04605.1]; NFJ02_33g84560 [XRB07904.1]; NFJ02_15g22430 (fragment) [XRB02889.1]; NFJ02_44g111680 (fragment) [XRB10004.1]; NFJ02_43g110820 [XRB09918.1]; NFJ02_07g130270 [XRA99328.1]; NFJ02_25g57740 [XRB05822.1]; NFJ02_32g82510 [XRB07700.1]; NFJ02_13g15320 [XRB02178.1]; NFJ02_07g133940 [XRA99694.1]; NFJ02_26g59390 [XRB05987.1]; NFJ02_30g76740 [XRB07123.1]; NFJ02_13g15130 [XRB02159.1]; NFJ02_12g08580 [XRB01507.1]; NFJ02_06g127160 [XRA99017.1]; NFJ02_17g26340 [XRB03280.1]; NFJ02_10g00030 [XRB00655.1]; NFJ02_05g122360 [XRA98537.1]; NFJ02_31g78670 [XRB07316.1]; NFJ02_19g35430 [XRB04188.1]; NFJ02_17g25730 [XRB03219.1]; NFJ02_06g128990 [XRA99200.1]; NFJ02_01g36160 (fragment) [XRA95921.1]; NFJ02_11g07570 [XRB01407.1]; NFJ02_19g33380 [XRB03983.1]; NFJ02_02g69860 [XRA96469.1]; NFJ02_23g53270 [XRB05376.1]; NFJ02_22g49230 [XRB04972.1]; NFJ02_12g10140 [XRB01663.1]; NFJ02_22g48220 [XRB04871.1]; NFJ02_02g71360 [XRA96619.1]; NFJ02_15g20060 [XRB02652.1]; NFJ02_01g39050 [XRA96209.1]; NFJ02_20g41800 [XRB04229.1]; NFJ02_36g91570 [XRB08604.1]; NFJ02_36g90680 [XRB08515.1]; NFJ02_20g41750 [XRB04224.1]; NFJ02_17g25740 [XRB03220.1]; NFJ02_14g16030 [XRB02249.1]; NFJ02_01g41080 [XRA96400.1]; NFJ02_40g105980 [XRB09436.1]
GTnc+GT2 (1): NFJ02_37g93270 [XRB08772.1]
GTnc+GTnc (1): NFJ02_02g74050 [XRA96888.1]
GTnc+GTnc+GTnc (1): NFJ02_28g65530 [XRB06599.1]
AA2 (5): NFJ02_38g96400 [XRB09085.1]; NFJ02_36g92290 [XRB08674.1]; NFJ02_10g01460 [XRB00798.1]; NFJ02_28g65050 [XRB06551.1]; NFJ02_13g12870 [XRB01934.1]
AA15 (1): NFJ02_02g70940 [XRA96577.1]
AAnc (2): NFJ02_06g127990 [XRA99100.1]; NFJ02_36g91210 [XRB08568.1]
CBM20 (13): NFJ02_26g61410 [XRB06189.1]; NFJ02_42g109450 [XRB09781.1]; NFJ02_14g18640 [XRB02510.1]; NFJ02_36g90510 [XRB08498.1]; NFJ02_38g96470 [XRB09092.1]; NFJ02_02g73250 [XRA96808.1]; NFJ02_44g112100 [XRB10046.1]; NFJ02_36g90530 [XRB08500.1]; NFJ02_42g108960 [XRB09732.1]; NFJ02_25g56950 [XRB05743.1]; NFJ02_08g134720 [XRA99772.1]; NFJ02_08g137540 [XRB00055.1]; NFJ02_11g04310 [XRB01081.1]
CBM20+CBM20 (1): NFJ02_42g108810 [XRB09717.1]
CBM20+CBM20+CBM20+CBM20 (3): NFJ02_42g109460 [XRB09782.1]; NFJ02_15g19670 [XRB02613.1]; NFJ02_42g108950 [XRB09731.1]
CBM20+GH13 (1): NFJ02_34g86210 [XRB08069.1]
CBM25 (1): NFJ02_03g103000 [XRA97423.1]
CBM45 (1): NFJ02_29g66880 [XRB06734.1]
CBM45+GH13 (1): NFJ02_18g31190 [XRB03764.1]
CBM47+GT23 (1): NFJ02_21g44660 [XRB04515.1]
CBM48 (4): NFJ02_43g109900 [XRB09826.1]; NFJ02_20g44110 [XRB04460.1]; NFJ02_05g122000 [XRA98502.1]; NFJ02_25g58220 [XRB05870.1]
CBM48+GH13 (3): NFJ02_30g77540 [XRB07203.1]; NFJ02_19g33840 [XRB04029.1]; NFJ02_29g66970 [XRB06743.1]
CBM50 (2): NFJ02_33g82970 [XRB07746.1]; NFJ02_07g131620 [XRA99462.1]
CBM50+CBM50 (1): NFJ02_26g60230 [XRB06071.1]
CBM50+GH22 (1): NFJ02_08g136950 [XRA99995.1]
CBM53+CBM53 (2): NFJ02_15g20090 [XRB02655.1]; NFJ02_12g10050 [XRB01654.1]
CBM53+CBM53+CBM53+GT5 (1): NFJ02_42g109640 (fragment) [XRB09800.1]
CBM53+CBM53+GT5 (1): NFJ02_29g66950 [XRB06741.1]
CBM53+GT5 (1): NFJ02_03g100510 [XRA97175.1]